# Cell wall organisation > lignin > monolignol biosynthesis > caffeic acid O-methyltransferase (COMT)

Organism: Triticum turgidum
Source: MapMan bin assignment (PLAZA 5.0)

Genes assigned to this bin (2):
- TRITD7Av1G177730
- TRITD7Bv1G139190

Identifier: 21.6.1.7
Parent bin: Cell wall organisation > lignin > monolignol biosynthesis
